KBase model GCF_000263735.1: Pentose phosphate pathway
Organism: Pyrococcus sp. ST04
9 reactions and 7 genes.
The model file names no subsystems; reactions are grouped by the subsystem or pathway that their identifiers have in BiGG, VMH, KEGG or MetaCyc, so a group may be only a fragment of its pathway.

- NAD + beta-D-Glucose ⇌ NADH + H+ + Gluconolactone in the cytosol. beta-D-Glucose:NAD+ 1-oxoreductase (EC 1.1.1.118, 1.1.1.47), encoded by PY04_RS09060.
- NADP + beta-D-Glucose ⇌ NADPH + H+ + Gluconolactone in the cytosol. beta-D-Glucose:NADP+ 1-oxoreductase (EC 1.1.1.119, 1.1.1.47), encoded by PY04_RS09060.
- ATP + D-Ribose ⇌ ADP + H+ + ribose-5-phosphate in the cytosol. ATP:D-ribose 5-phosphotransferase (EC 2.7.1.15), encoded by PY04_RS09255.
- ribose-5-phosphate ⇌ D-Ribulose5-phosphate in the cytosol. D-ribose-5-phosphate aldose-ketose-isomerase (EC 5.3.1.6), encoded by rpiA [PY04_RS06335].
- Formaldehyde + D-Ribulose5-phosphate ⇌ D-arabino-6-Phospho-hex-3-ulose in the cytosol. D-arabino-hex-3-ulose-6-phosphate formaldehyde-lyase (D-ribulose-5-phosphate-forming) (EC 4.1.2.43), encoded by hxlAB [PY04_RS01965].
- ATP + ribose-5-phosphate ⇌ AMP + H+ + PRPP in the cytosol. ATP:D-ribose-5-phosphate diphosphotransferase (EC 2.7.6.1), encoded by PY04_RS02040.
- Glyceraldehyde3-phosphate + Sedoheptulose7-phosphate ⇌ ribose-5-phosphate + D-Xylulose5-phosphate in the cytosol. Sedoheptulose-7-phosphate:D-glyceraldehyde-3-phosphate glycolaldehyde transferase (EC 2.2.1.1), encoded by PY04_RS08525 or PY04_RS08530.
- D-Xylulose5-phosphate → D-Ribulose5-phosphate in the cytosol. D-Ribulose-5-phosphate 3-epimerase (EC 5.1.3.1), no gene assigned.
- ADP + H+ + deoxyribose-5-phosphate ⇌ ATP + Thyminose in the cytosol. Deoxyribokinase (EC 2.7.1.15), encoded by PY04_RS09255.